Strigolactone signaling

Organism: Triticum dicoccoides
Source: Plant Reactome R-TDI-5654828; GO: response to strigolactone (GO:1902347)

Inferred computationally, by protein orthology, from the curated rice pathway; names of forms and residue numbers follow that pathway's proteins.

Part of: Hormone signaling, transport, and metabolism; Shoot gravitropism: development, growth, and architecture of shoot in response to gravity
Sub-pathways:
- Strigolactone biosynthesis

Steps (the source gives no order; links and order are inferred where one step's product is used by another):

1. DWARF3 (D3) [nucleoplasm]->D53/D3 complex [nucleoplasm]
Inputs: Homologues of DWARF3 (D3) + Homologues of DWARF53 (D53)
Outputs: D53/D3 complex
Compartment: nucleoplasm
Where:
  Homologues of DWARF3 (D3) = any of TRIDC7BG001090, TRIDC7AG012870
  Homologues of DWARF53 (D53) = any of TRIDC5BG026890, LOC119286161, LOC119301020, TRIDC4BG021130
  D53/D3 complex = complex of Homologues of DWARF3 (D3), Homologues of DWARF53 (D53)
Follows, from another pathway: Expression of DWARF3 (in Strigolactone-mediated axillary bud dormancy and suppression of tillering)
Next: step 2, step 4

2. Formation of D53 repressor complex
Inputs: D53/D3 complex + TPL/TPR
Outputs: D3/D53/TPR:TPL complex
Compartment: nucleoplasm
Where:
  TPL/TPR = any of Homologues of TPL/TPR1 (Os01g0254100), Homologues of TPL/TPR2, Homologues of TPR3 (LOC_Os03g14980)
  Homologues of TPL/TPR1 (Os01g0254100) = any of LOC119275721, LOC119267843
  Homologues of TPL/TPR2 = any of LOC119328710, TRIDC7BG031090
  Homologues of TPR3 (LOC_Os03g14980) = any of LOC119285149, TRIDC4BG039040
  D3/D53/TPR:TPL complex = complex of TPL/TPR, D53/D3 complex

3. Strigolactone (SL) binds to its receptor D14
Inputs: Homologues of DWARF14 (D14) + strigolactone
Outputs: Strigolactone D14 complex
Compartment: nucleoplasm
Where:
  Homologues of DWARF14 (D14) = any of LOC119291313, TRIDC4AG006480
  Strigolactone D14 complex = complex of strigolactone, Homologues of DWARF14 (D14)
Next: step 4

4. Ubiquitination of D53 in response to SL availability.
Inputs: Ubiquitination complex + E2 + D53/D3 complex + Strigolactone D14 complex
Outputs: D53/Ubiquitination complex
Compartment: nucleoplasm
Where:
  E2 = any of Homologues of E2, Homologues of E2 like
  Homologues of E2 = any of TRIDC3BG039990, TRIDC3AG035610
  Homologues of E2 like = any of TRIDC7AG048010, TRIDC7BG039410
  D53/Ubiquitination complex = complex of Homologues of DWARF3 (D3), Homologues of DWARF53 (D53), Ubiquitination complex, E2
Next: step 5

5. proteosome mediated degradation of D53
Inputs: D53/Ubiquitination complex
Outputs: proteosome mediated degraded D53
Compartment: nucleoplasm

6. Transcription of IPA1
Outputs: Homologues of IPA1 (SPL14)
Compartment: nucleoplasm
Inhibited by: Homologues of DWARF53 (D53)
Where:
  Homologues of IPA1 (SPL14) = any of LOC119340188, LOC119330348

Genes (sub-pathways included) (32): LOC119267843, LOC119271874, LOC119272996, LOC119275721, LOC119285149, LOC119286161, LOC119291313, LOC119301020, LOC119328710, LOC119330348, LOC119337959, LOC119340188, LOC119351838, LOC119357533, LOC119361072, TRIDC3AG008800, TRIDC3AG035610, TRIDC3AG040750, TRIDC3BG039990, TRIDC3BG045940, TRIDC4AG006480, TRIDC4BG021130, TRIDC4BG039040, TRIDC5BG026890, TRIDC6AG027340, TRIDC6BG033490, TRIDC7AG012870, TRIDC7AG048010, TRIDC7AG058340, TRIDC7BG001090, TRIDC7BG031090, TRIDC7BG039410